A KEGG organism pathway
Organism: Lysobacter antibioticus ATCC 29479 (Prokaryotes > Bacteria > other Gammaproteobacteria > Lysobacter)
Derived from the reference map by orthology, which does not show that the pathway is active here.

[Genes]
dnaQ (GLA29479_4884): DNA polymerase III, epsilon subunit [K02342; EC 2.7.7.7]
dnaE (GLA29479_4530): DNA polymerase III alpha subunit [K02337; EC 2.7.7.7]
dnaX (GLA29479_4857): DNA polymerase III, subunits gamma and tau [K02343; EC 2.7.7.7]
dnaX (GLA29479_4918): DNA polymerase III, subunits gamma and tau [K02343; EC 2.7.7.7]
holB (GLA29479_4893): DNA polymerase III, delta' subunit [K02341; EC 2.7.7.7]
holA (GLA29479_3158): DNA polymerase III, delta subunit [K02340; EC 2.7.7.7]
GLA29479_4324: DNA polymerase III chi subunit, HolC family protein [K02339; EC 2.7.7.7]
dnaN (GLA29479_1372): DNA polymerase III, beta subunit [K02338; EC 2.7.7.7]
dnaB (GLA29479_1068): replicative DNA helicase [K02314; EC 5.6.2.3]
dnaG (GLA29479_3996): DNA primase [K02316; EC 2.7.7.101]
ssb (GLA29479_616): single-stranded DNA-binding protein [K03111]
GLA29479_4885: RNase H family protein [K03469; EC 3.1.26.4]
GLA29479_4525: ribonuclease HII family protein [K03470; EC 3.1.26.4]
polA (GLA29479_4048): DNA polymerase I family protein [K02335; EC 2.7.7.7]
GLA29479_1182: NAD-dependent DNA ligase OB-fold domain protein [K01972; EC 6.5.1.2]

The pathway described above: DNA replication - Lysobacter antibioticus ATCC 29479
KEGG pathway laq03030
Class: Genetic Information Processing > Replication and repair
